cyclic electron flow

Organism: Zostera marina
Source: ZmarinaCyc enzyme list, placed on PMN pathways by enzyme name (computationally predicted pathway/genome database)

Reaction steps:
1. hν [cytosol] + a reduced plastocyanin [in] + an oxidized ferredoxin [iron-sulfur] cluster [out] => an oxidized plastocyanin [in] + a reduced ferredoxin [iron-sulfur] cluster [out] (EC 1.97.1.12; RXN-15479)
   enzyme: photosystem I, encoded by Zosma01g33660, Zosma03g23130, Zosma04g16220, Zosma70g00150, Zosma04g21990
   follows step 3
2. 2 reduced ferredoxin [iron-sulfur] cluster [out] + 6 H+ [out] + a plastoquinone => 4 H+ + 2 oxidized ferredoxin [iron-sulfur] cluster [out] + a plastoquinol (EC 7.1.1.10; RXN-22408)
   no enzyme is linked to this step in the database
3. a plastoquinol + 2 oxidized plastocyanin [in] + 2 H+ [out] => a plastoquinone + 4 H+ [in] + 2 reduced plastocyanin [in] (EC 7.1.1.6; PLASTOQUINOL--PLASTOCYANIN-REDUCTASE-RXN)
   enzyme: plastoquinol-plastocyanin reductase, encoded by Zosma03g15400, Zosma02g08620, Zosma03g24870, Zosma65g00010, Zosma70g00080

Genes (10): Zosma01g33660, Zosma03g23130, Zosma04g16220, Zosma70g00150, Zosma04g21990, Zosma03g15400, Zosma02g08620, Zosma03g24870, Zosma65g00010, Zosma70g00080

Identifier: PWY-8270
Pathway class: Electron Transfer Chains; Photosynthesis
Expected taxonomic range: Cyanobacteriota; Dictyochophyceae; Glaucocystophyceae; Chlorarachniophyceae; Raphidophyceae; Eustigmatophyceae; Dinophyceae; Chromerida; Bacillariophyta; Cryptophyta; Haptophyceae; Xanthophyceae; Chlorophyta; Euglenozoa; Rhodophyta; Phaeophyceae; Chrysophyceae; Bacteria; Viridiplantae

Summary (from the reference record of this pathway):
The aerobic photosynthesis pathway generates two main products: proton motive force (which is translated to ATP production by ATP synthase) and NADPH. When the ATP supply drops and the level of NADPH rises, plant chloroplasts and cyanobacteria can shift to an alternative pathway that bypasses photosystem II, called "cyclic electron flow". In this pathway the electrons generated by photosystem I are transferred to ferredoxin, just like they are in regular photosynthesis. However, instead of transferring those electrons to EC 1.18.1.2, which results in NADPH production, the ferredoxin transfers the electrons to the NDH-1 complex, which returns them to the plastoquinone pool. Plastoquinol delivers the elelctrons to EC 7.1.1.6 (known better as the cytochrome b6f complex), which generates proton motive force due to the Q-cycle and transfers the electrons to plastocyanin. Plastocyanin delivers the electron back to photosystem I, closing the cycle. The truncated cycle bypasses NADPH production, but generates ATP due to the proton motive force generated by EC 7.1.1.6.
